Thiamine diphosphate biosynthesis in Thermoflexibacter ruber

Class: Cofactor biosynthesis. Proteins placed by automatic annotation (unreviewed entries).

Sub-pathway: thiamine diphosphate from thiamine phosphate
Step 1 of 1: thiamine-phosphate kinase (EC 2.7.4.16). Genes: thiL (SAMN04488541_103521, A0A1I2IUF7)
  thiamine phosphate + ATP = thiamine diphosphate + ADP [RHEA:15913]
